# Protein homeostasis > ubiquitin-proteasome system > ubiquitin-fold protein conjugation > ubiquitin conjugation (ubiquitylation) > ubiquitin-ligase E3 activities > RING-domain E3 ligase activities > RING-H2-class ligase activities > ATL-subclass ligase

Organism: Miscanthus sinensis
Source: MapMan bin assignment (PLAZA 5.0)

Genes assigned to this bin (158):
Misin01G056500, Misin01G293100, Misin01G294700, Misin01G327800, Misin01G358600, Misin01G452200, Misin01G480200, Misin01G480300, Misin01G498600, Misin02G041300, Misin02G263600, Misin02G281700, Misin02G284400, Misin02G322200, Misin02G450300, Misin02G473600, Misin03G010400, Misin03G011700, Misin03G156700, Misin03G196200, Misin03G196500, Misin03G231500, Misin03G255500, Misin03G267900, Misin03G334600,
Misin04G175500, Misin04G214400, Misin04G264800, Misin04G274000, Misin04G283500, Misin05G024300, Misin05G024400, Misin05G024800, Misin05G262600, Misin05G269700, Misin06G018600, Misin06G018800, Misin06G019100, Misin06G019200, Misin06G127900, Misin06G255700, Misin06G266600, Misin07G055300, Misin07G102000, Misin07G107000, Misin07G107100, Misin07G108000, Misin07G108100, Misin07G108200, Misin07G221100,
Misin07G296700, Misin07G352900, Misin07G366900, Misin07G379600, Misin07G441800, Misin07G447900, Misin07G452200, Misin07G482200, Misin07G482800, Misin07G520800, Misin07G545500, Misin08G055900, Misin08G100600, Misin08G106200, Misin08G106700, Misin08G109400, Misin08G152400, Misin08G166300, Misin08G168400, Misin08G168600, Misin08G168700, Misin08G174100, Misin08G238900, Misin08G243800, Misin08G274000,
Misin08G274800, Misin08G323300, Misin08G332200, Misin09G177300, Misin11G075200, Misin11G090300, Misin11G103000, Misin11G103100, Misin11G183500, Misin11G192800, Misin11G202100, Misin11G240200, Misin11G248600, Misin12G083800, Misin12G092500, Misin12G099500, Misin12G099600, Misin12G194000, Misin12G217500, Misin12G258000, Misin13G120500, Misin13G144100, Misin13G154400, Misin13G191100, Misin14G038200,
Misin14G043400, Misin14G143900, Misin15G023300, Misin15G049400, Misin15G181100, Misin16G072800, Misin16G088200, Misin16G126800, Misin16G126900, Misin16G127100, Misin16G205200, Misin16G263500, Misin17G070600, Misin17G100600, Misin17G102400, Misin17G102500, Misin17G208800, Misin17G266600, Misin18G068900, Misin18G082700, Misin18G095400, Misin18G103100, Misin18G104600, Misin18G121600, Misin18G156600,
Misin18G156700, Misin18G156800, Misin18G157100, Misin18G157200, Misin18G157400, Misin18G157700, Misin18G270300, Misin18G271600, Misin18G278500, Misin19G054700, Misin19G066400, Misin19G070600, Misin19G094800, Misin19G101400, Misin19G102500, Misin19G119900, Misin19G152700, Misin19G153400, Misin19G153500, Misin19G243400, Misin19G273600, MisinT016000, MisinT018300, MisinT070600, MisinT170000,
MisinT271800, MisinT271900, MisinT274000, MisinT289200, MisinT330200, MisinT393800, MisinT460300, MisinT496100

Identifier: 19.2.2.1.4.3.3.1
Parent bin: Protein homeostasis > ubiquitin-proteasome system > ubiquitin-fold protein conjugation > ubiquitin conjugation (ubiquitylation) > ubiquitin-ligase E3 activities > RING-domain E3 ligase activities > RING-H2-class ligase activities
